EMBL GEMs Planococcus antarcticus DSM 14505: Histidine metabolism
Organism: Planococcus antarcticus DSM 14505
6 reactions and 6 genes.
The model file names no subsystems; reactions are grouped by the subsystem or pathway that their identifiers have in BiGG, VMH, KEGG or MetaCyc, so a group may be only a fragment of its pathway.

- H2O + L-Histidinol phosphate => L-Histidinol + Phosphate in the cytosol. Histidinol-phosphatase (EC 3.1.3.15), encoded by WP_065537060.1.
- H2O + L-Histidinol + 2 NAD+ => 3 H+ + L-Histidine + 2 NADH in the cytosol. Histidinol dehydrogenase (EC 1.1.1.23), encoded by WP_006828456.1.
- 1-(5-Phosphoribosyl)-5-[(5-phosphoribosylamino)methylideneamino]imidazole-4-carboxamide <=> 5-[(5-phospho-1-deoxyribulos-1-ylamino)methylideneamino]-1-(5-phosphoribosyl)imidazole-4-carboxamide in the cytosol. 1-(5-phosphoribosyl)-5-[(5-phosphoribosylamino)methylideneamino)imidazole-4-carboxamide isomerase (EC 5.3.1.16), encoded by WP_065537123.1.
- ATP + Alpha-D-Ribose 5-phosphate <=> AMP + H+ + 5-Phospho-alpha-D-ribose 1-diphosphate in the cytosol. Phosphoribosylpyrophosphate synthetase (EC 2.7.6.1), encoded by WP_006830759.1.
- ATP + 5-Phospho-alpha-D-ribose 1-diphosphate => Diphosphate + 1-(5-Phosphoribosyl)-ATP in the cytosol. ATP phosphoribosyltransferase (EC 2.4.2.17), encoded by WP_006828455.1.
- H2O + 1-(5-Phosphoribosyl)-ATP => H+ + Diphosphate + 1-(5-Phosphoribosyl)-AMP in the cytosol. Phosphoribosyl-ATP pyrophosphatase (EC 3.6.1.31), encoded by WP_006828461.1.

Genes: WP_006828455.1, WP_006828456.1, WP_065537060.1, WP_006828461.1, WP_065537123.1, WP_006830759.1